4 hydroxyphenylacetate catabolism in Labilibacter aurantiacus HQYD1
Subsystem of EMBL GEMs Labilibacter aurantiacus HQYD1, a genome-scale metabolic model of Labilibacter aurantiacus HQYD1. It holds 6 reactions and 1 gene.
The model file names no subsystems; reactions are grouped by the subsystem or pathway that their identifiers have in BiGG, VMH, KEGG or MetaCyc, so a group may be only a fragment of its pathway.

- O2 + 3-4-Dihydroxyphenylacetate → H+ + 2-Hydroxy-5-carboxymethylmuconate-Semialdehyde in the cytosol. 3 4 dihydroxyphenylacetate 2 3 dioxygenase (EC 1.13.11.15), no gene assigned.
- H2O + NAD+ + 2-Hydroxy-5-carboxymethylmuconate-Semialdehyde → 2 H+ + NADH + 5-Carboxymethyl-2-hydroxymuconate in the cytosol. 4 carboxy 2 hydroxymuconate 6 semialdehyde dehydrogenase (EC 1.2.1.60), no gene assigned.
- 5-Carboxymethyl-2-hydroxymuconate → 5-Carboxy-2-oxohept-3-enedioate in the cytosol. 5 carboxymethyl 2 hydroxymuconate delta isomerase (EC 5.3.3.10), no gene assigned.
- H+ + 5-Carboxy-2-oxohept-3-enedioate → CO2 + 2-Hydroxyhepta-2-4-dienedioate in the cytosol. 5 carboxy 2 oxohept 3 enedioate decarboxylation, encoded by WP_075603922.1.
- H2O + 2-Hydroxyhepta-2-4-dienedioate → 4-Hydroxy-2-ketopimelate in the cytosol. 2hh24dd hydratase, no gene assigned.
- 4-Hydroxy-2-ketopimelate → Pyruvate + Succinic semialdehyde in the cytosol. 4h2kpi Lyase (EC 4.1.2.52), no gene assigned.